Organism: Blastomonas natatoria. Proteins placed by automatic annotation (unreviewed entries).

Other members. Genes: C7451_1194 (A0A2V3US08)

Pathway: nitrate reduction (assimilation) (nitrogen metabolism) in Blastomonas natatoria.
